3-deoxy-D-manno-octulosonate biosynthesis in Pacificitalea manganoxidans

Class: Carbohydrate biosynthesis. Proteins placed by automatic annotation (unreviewed entries).

Sub-pathway: 3-deoxy-D-manno-octulosonate from D-ribulose 5-phosphate
Step 2 of 3: 3-deoxy-8-phosphooctulonate synthase (EC 2.5.1.55). Genes: kdsA (CBW24_13370, A0A291M1X1)
  D-arabinose 5-phosphate + phosphoenolpyruvate + H2O = 3-deoxy-alpha-D-manno-2-octulosonate-8-phosphate + phosphate [RHEA:14053]
